Pathway: Novobiocin biosynthesis - Geomonas oryzisoli
KEGG pathway ger00401
Organism: Geomonas oryzisoli (Prokaryotes > Bacteria > Thermodesulfobacteriota > Geomonas)
Derived from the reference map by orthology, which does not show that the pathway is active here.
Only part of this genome's gene assignments is listed here.
Class: Metabolism > Biosynthesis of other secondary metabolites

Reactions:
- L-Tyrosine <=> 3-(4-Hydroxyphenyl)pyruvate. L-Tyrosine + 2-Oxoglutarate <=> 3-(4-Hydroxyphenyl)pyruvate + L-Glutamate (R00734, EC 2.6.1.1, 2.6.1.9). Catalysed by histidinol-phosphate aminotransferase: hisC (KP004_17915); aspartate aminotransferase: KP004_04105.
- Prephenate => 3-(4-Hydroxyphenyl)pyruvate. Prephenate + NAD+ <=> 3-(4-Hydroxyphenyl)pyruvate + CO2 + NADH + H+ (R01728, EC 1.3.1.12). Catalysed by prephenate dehydrogenase: KP004_04230.
